Organism: Mus musculus (translated from human by orthology)
Evidence: text mining, prediction, high-throughput screens or automatic expansion of pathway diagrams; not curated as such by hand

Text-mined or predicted regulation:
1. Transcription factors without a cited paper, each regulates transcription of [this gene product]: Ctcf [ENCODE-distal, PAZAR, DoRothEA confidence D]; E2f1, Egr1, Esr1, Ets1, Foxa1, Foxp1, Gata2, Gata3, Hnf4a, Mitf, Tfap2c, Znf263 [PAZAR, DoRothEA confidence D]; Rad21 [ENCODE-distal, ENCODE-proximal]; Tbp [ENCODE-distal]; Tcf4 [ReMap, DoRothEA confidence D]

Target: Ramp1
Identifier: Q9WTJ5
Protein name: Receptor activity-modifying protein 1